Gene list: KEGG_SYMPLEKIN
Species: Populus trichocarpa
Database: PlantGSEA
Description: symplekin

Genes (2):
Potri.016G116600, Potri.002G107400
